# Bacterial secretion system - Bacteroides xylanisolvens
KEGG pathway bxy03070
Organism: Bacteroides xylanisolvens (Prokaryotes > Bacteria > Bacteroidota > Bacteroides)
Projected from a reference pathway through KEGG orthologs, so not all of it need apply to this organism.
Class: Environmental Information Processing > Membrane transport

Genes
* BXY_34970: protein translocase subunit secA [K03070; EC 7.4.2.8]
* BXY_35140: preprotein translocase subunit SecG [K03075]
* BXY_18320: preprotein translocase subunit SecY [K03076]
* BXY_46170: signal recognition particle subunit FFH/SRP54 (srp54) [K03106; EC 3.6.5.4]
* BXY_04530: fused signal recognition particle receptor [K03110]
* BXY_31850: sec-independent protein translocase protein TatA [K03116]
* BXY_31860: sec-independent protein translocase protein TatC [K03118]
* BXY_37030: preprotein translocase subunit YajC [K03210]
* BXY_01530: YidC/Oxa1 family membrane protein insertase [K03217]
* BXY_19970: SecD/SecF fusion protein [K12257]
* BXY_07940: Outer membrane protein [K12340]
* BXY_10530: Outer membrane protein [K12340]
* BXY_17250: Outer membrane protein [K12340]
* BXY_18140: Outer membrane protein [K12340]
* BXY_19170: Outer membrane protein [K12340]
* BXY_45480: Outer membrane protein [K12340]
